Organism: Ancylomarina subtilis. Proteins placed by automatic annotation (unreviewed entries).

Sub-pathway: L-proline from L-glutamate 5-semialdehyde
Step 1 of 1: pyrroline-5-carboxylate reductase (EC 1.5.1.2). Genes: proC (EV201_0575, A0A4Q7VIR8)
  L-proline + NAD(+) = (S)-1-pyrroline-5-carboxylate + NADH + 2 H(+) [RHEA:14105]
  L-proline + NADP(+) = (S)-1-pyrroline-5-carboxylate + NADPH + 2 H(+) [RHEA:14109]

Not placed at a step:
Other members. Genes: EV201_0762 (A0A4Q7VIY4)

Pathway: L-proline biosynthesis (amino-acid biosynthesis) in Ancylomarina subtilis.
